Organism: Alcanivorax profundi. Proteins placed by automatic annotation (unreviewed entries).

Sub-pathway: L-tryptophan from chorismate
Step 1 of 5: anthranilate synthase (EC 4.1.3.27). Genes: trpE (D4A39_10270, A0A418XWC3)
  chorismate + L-glutamine = anthranilate + pyruvate + L-glutamate + H(+) [RHEA:21732]
Step 2 of 5: anthranilate phosphoribosyltransferase (EC 2.4.2.18). Genes: trpD (D4A39_10280, A0A418XWB7)
  N-(5-phospho-beta-D-ribosyl)anthranilate + diphosphate = 5-phospho-alpha-D-ribose 1-diphosphate + anthranilate [RHEA:11768]
Step 3 of 5: phosphoribosylanthranilate isomerase (EC 5.3.1.24). Genes: D4A39_17160 (A0A418XFQ4), trpF (D4A39_04910, A0A418Y3P4)
  N-(5-phospho-beta-D-ribosyl)anthranilate = 1-(2-carboxyphenylamino)-1-deoxy-D-ribulose 5-phosphate [RHEA:21540]
Step 4 of 5: indole-3-glycerol-phosphate synthase (EC 4.1.1.48). Genes: trpC (D4A39_10285, A0A418XWB5)
  1-(2-carboxyphenylamino)-1-deoxy-D-ribulose 5-phosphate + H(+) = (1S,2R)-1-C-(indol-3-yl)glycerol 3-phosphate + CO2 + H2O [RHEA:23476]
Step 5 of 5: tryptophan synthase (EC 4.2.1.20). Genes: trpB (D4A39_04905, A0A418Y3P9), trpA (D4A39_04900, A0A418Y3W8)
  (1S,2R)-1-C-(indol-3-yl)glycerol 3-phosphate + L-serine = D-glyceraldehyde 3-phosphate + L-tryptophan + H2O [RHEA:10532]

Pathway: L-tryptophan biosynthesis (amino-acid biosynthesis) in Alcanivorax profundi.
